Pathway: Benzoate degradation - Ramlibacter tataouinensis
KEGG pathway rta00362
Organism: Ramlibacter tataouinensis (Prokaryotes > Bacteria > Betaproteobacteria > Ramlibacter)
The steps and any description are KEGG's general ones. This genome's genes are matched to them by orthology.
Class: Metabolism > Xenobiotics biodegradation and metabolism

Reactions
* Cyclohexane-1-carboxylate => trans-4-Hydroxycyclohexanecarboxylate. Cyclohexane-1-carboxylate + 2 Reduced ferredoxin + Oxygen + 2 H+ <=> trans-4-Hydroxycyclohexanecarboxylate + 2 Oxidized ferredoxin + H2O (R13327, EC 1.14.15.40). Catalysed by ferredoxin, 2Fe-2S: Rta_17980, fdx (Rta_18410).
* 2-Hydroxymuconate <=> gamma-Oxalocrotonate (R03966, EC 5.3.2.6). Catalysed by 4-oxalocrotonate tautomerase: Rta_12870.
* 3-Oxoadipate => 3-Oxoadipyl-CoA. Succinyl-CoA + 3-Oxoadipate <=> Succinate + 3-Oxoadipyl-CoA (R02990, EC 2.8.3.6). Catalysed by 3-oxoadipate CoA-transferase, alpha subunit: pcaI (Rta_33900); 3-oxoadipate CoA-transferase, beta subunit: pcaJ (Rta_33890).
* 3-Oxoadipyl-CoA => Succinyl-CoA + Acetyl-CoA. Succinyl-CoA + Acetyl-CoA <=> CoA + 3-Oxoadipyl-CoA (R00829, EC 2.3.1.16, 2.3.1.174). Catalysed by acetyl-CoA acyltransferase: fadA (Rta_09150), Rta_20040; 3-oxoadipyl-CoA thiolase: Rta_33880.
* 3,4-Dihydroxybenzoate => 3-Carboxy-cis,cis-muconate. 3,4-Dihydroxybenzoate + Oxygen <=> 3-Carboxy-cis,cis-muconate (R01631, EC 1.13.11.3). Catalysed by protocatechuate 3,4-dioxygenase, beta subunit: Rta_12030.
* 2-Carboxy-2,5-dihydro-5-oxofuran-2-acetate <=> 2-Oxo-2,3-dihydrofuran-5-acetate. 2-Carboxy-2,5-dihydro-5-oxofuran-2-acetate <=> 2-Oxo-2,3-dihydrofuran-5-acetate + CO2 (R03470, EC 4.1.1.44). Catalysed by 4-carboxymuconolactone decarboxylase: Rta_01930, Rta_04170, Rta_14780.
* 3,4-Dihydroxybenzoate => 4-Carboxy-2-hydroxymuconate semialdehyde. 3,4-Dihydroxybenzoate + Oxygen <=> 4-Carboxy-2-hydroxymuconate semialdehyde (R01632, EC 1.13.11.8). Catalysed by protocatechuate 4,5-dioxygenase, alpha chain: Rta_24770; protocatechuate 4,5-dioxygenase, beta chain: Rta_24760.
* Parapyruvate => Pyruvate. Parapyruvate <=> 2 Pyruvate (R00008, EC 4.1.3.17). Catalysed by 4-hydroxy-4-methyl-2-oxoglutarate aldolase: Rta_11240, Rta_13950, Rta_24790, Rta_29370.
* 4-Hydroxybenzoate <=> 3,4-Dihydroxybenzoate. 4-Hydroxybenzoate + Oxygen + NADPH + H+ <=> 3,4-Dihydroxybenzoate + NADP+ + H2O (R01298, EC 1.14.13.2). Catalysed by p-hydroxybenzoate 3-monooxygenase: pobA (Rta_20550).
* 4-Hydroxybenzoyl-CoA => 4-Hydroxybenzoate. 4-Hydroxybenzoyl-CoA + H2O <=> 4-Hydroxybenzoate + CoA (R01301, EC 3.1.2.23). Catalysed by 4-hydroxybenzoyl-CoA thioesterase: Rta_32470.
* Benzoyl-CoA => 2,3-Epoxy-2,3-dihydrobenzoyl-CoA. Benzoyl-CoA + NADPH + H+ + Oxygen <=> 2,3-Epoxy-2,3-dihydrobenzoyl-CoA + NADP+ + H2O (R09555, EC 1.14.13.208). Catalysed by benzoyl-CoA 2,3-epoxidase subunit B: Rta_22300.
* 2,3-Epoxy-2,3-dihydrobenzoyl-CoA => 3,4-Didehydroadipyl-CoA semialdehyde. 2,3-Epoxy-2,3-dihydrobenzoyl-CoA + 2 H2O <=> 3,4-Didehydroadipyl-CoA semialdehyde + Formate (R09556, EC 4.1.2.44). Catalysed by benzoyl-CoA-dihydrodiol lyase: Rta_22310.
* Pimeloyl-CoA => 6-Carboxyhex-2-enoyl-CoA. Pimeloyl-CoA + NAD+ <=> 6-Carboxyhex-2-enoyl-CoA + NADH + H+ (R05311, EC 1.3.1.62). Catalysed by pimeloyl-CoA dehydrogenase large subunit: Rta_31740; pimeloyl-CoA dehydrogenase small subunit: Rta_31750.
* 3-Hydroxypimeloyl-CoA => 3-Oxopimeloyl-CoA. 3-Hydroxypimeloyl-CoA + NAD+ <=> 3-Oxopimeloyl-CoA + NADH + H+ (R05305, EC 1.1.1.35). Catalysed by 3-hydroxyacyl-CoA dehydrogenase: Rta_09140, Rta_20050.
* 3-Oxopimeloyl-CoA => Glutaryl-CoA. 3-Oxopimeloyl-CoA + CoA <=> Glutaryl-CoA + Acetyl-CoA (R05586, EC 2.3.1.16). Catalysed by acetyl-CoA acyltransferase: fadA, Rta_20040.
* Glutaryl-CoA => Crotonoyl-CoA. Glutaryl-CoA + Electron-transferring flavoprotein <=> Crotonoyl-CoA + Reduced electron-transferring flavoprotein + CO2 (R02488, EC 1.3.8.6). Catalysed by glutaryl-CoA dehydrogenase: gcdH (Rta_04870), gcdH (Rta_18180).
* Crotonoyl-CoA => (S)-3-Hydroxybutanoyl-CoA. (S)-3-Hydroxybutanoyl-CoA <=> Crotonoyl-CoA + H2O (R03026, EC 4.2.1.17). Catalysed by enoyl-CoA hydratase: Rta_34370.
* (S)-3-Hydroxybutanoyl-CoA => Acetoacetyl-CoA. (S)-3-Hydroxybutanoyl-CoA + NADP+ <=> Acetoacetyl-CoA + NADPH + H+ (R01976, EC 1.1.1.157). Catalysed by 3-hydroxybutyryl-CoA dehydrogenase: Rta_22040.
* Acetoacetyl-CoA => Acetyl-CoA. 2 Acetyl-CoA <=> CoA + Acetoacetyl-CoA (R00238, EC 2.3.1.16, 2.3.1.9). Catalysed by acetyl-CoA C-acetyltransferase: Rta_20040, Rta_05680, Rta_18100; acetyl-CoA acyltransferase: fadA, Rta_20040.
* Benzoate => Benzoyl-CoA. ATP + Benzoate + CoA <=> AMP + Diphosphate + Benzoyl-CoA (R01422, EC 6.2.1.25). Catalysed by benzoate-CoA ligase: Rta_22340.
* 3-Hydroxybenzoate => 2,5-Dihydroxybenzoate. 3-Hydroxybenzoate + Oxygen + NADH + H+ <=> 2,5-Dihydroxybenzoate + NAD+ + H2O (R02589, EC 1.14.13.24). Catalysed by 3-hydroxybenzoate 6-monooxygenase: Rta_17950.
* 2-Hydroxy-2-hydropyrone-4,6-dicarboxylate => 2-Pyrone-4,6-dicarboxylate. 2-Hydroxy-2-hydropyrone-4,6-dicarboxylate + NAD+ <=> 2-Pyrone-4,6-dicarboxylate + NADH + H+ (R04278, EC 1.1.1.312). Catalysed by 2-hydroxy-4-carboxymuconate semialdehyde hemiacetal dehydrogenase: Rta_24750.
* 2-Pyrone-4,6-dicarboxylate => (1E)-4-Oxobut-1-ene-1,2,4-tricarboxylate. 2-Pyrone-4,6-dicarboxylate + H2O <=> (1E)-4-Oxobut-1-ene-1,2,4-tricarboxylate (R04277, EC 3.1.1.57). Catalysed by 2-pyrone-4,6-dicarboxylate lactonase: Rta_24780.
* (1E)-4-Oxobut-1-ene-1,2,4-tricarboxylate => 4-Carboxy-4-hydroxy-2-oxoadipate. 4-Carboxy-4-hydroxy-2-oxoadipate <=> (1E)-4-Oxobut-1-ene-1,2,4-tricarboxylate + H2O (R04478, EC 4.2.1.83). Catalysed by 4-oxalmesaconate hydratase: Rta_24800.
* 4-Carboxy-4-hydroxy-2-oxoadipate <=> Oxaloacetate + Pyruvate (R00350, EC 4.1.3.17). Catalysed by 4-hydroxy-4-methyl-2-oxoglutarate aldolase: Rta_11240, Rta_13950, Rta_24790, Rta_29370.
* 2-Hydroxy-2-hydropyrone-4,6-dicarboxylate => 2-Pyrone-4,6-dicarboxylate. 2-Hydroxy-2-hydropyrone-4,6-dicarboxylate + NADP+ <=> 2-Pyrone-4,6-dicarboxylate + NADPH + H+ (R04279, EC 1.1.1.312). Catalysed by 2-hydroxy-4-carboxymuconate semialdehyde hemiacetal dehydrogenase: Rta_24750.

Compounds on the reference map, across all species
Pyruvate; Acetyl-CoA; Oxaloacetate; Acetaldehyde; Catechol; Succinyl-CoA; Phenol; 4-Hydroxybenzoate; Benzoate; 2,3-Dihydroxybenzoate; 3,4-Dihydroxybenzoate; Acetoacetyl-CoA; Benzoyl-CoA; Glutaryl-CoA; Hydroquinone; 3-Hydroxybenzoate; 2-Hydroxy-2,4-pentadienoate; 2,5-Dihydroxybenzoate; 2-Hydroxymuconate semialdehyde; 3-Oxoadipate; Crotonoyl-CoA; Pimeloyl-CoA; (S)-3-Hydroxybutanoyl-CoA; 3-Carboxy-cis,cis-muconate; 2-Carboxy-2,5-dihydro-5-oxofuran-2-acetate; Benzene; Resorcinol; 2-Maleylacetate; 3-Oxoadipyl-CoA; Glutaconyl-1-CoA; cis,cis-Muconate; 2-Hydroxymuconate; 4-Methoxybenzoate; Benzene-1,2,4-triol; 4-Hydroxybenzoyl-CoA; gamma-Oxalocrotonate; 2-Oxo-2,3-dihydrofuran-5-acetate; 4-Hydroxy-2-oxopentanoate; 2-Pyrone-4,6-dicarboxylate; 3-Hydroxy-cis,cis-muconate; 4-Oxocyclohexanecarboxylate; cis-1,2-Dihydrobenzene-1,2-diol; 4-Carboxy-4-hydroxy-2-oxoadipate; (1E,3E)-4-Hydroxybuta-1,3-diene-1,2,4-tricarboxylate; trans-4-Hydroxycyclohexanecarboxylate; (1E)-4-Oxobut-1-ene-1,2,4-tricarboxylate; 3-Carboxy-2-hydroxymuconate semialdehyde; 4-Carboxy-2-hydroxymuconate semialdehyde; 3-Carboxy-2,5-dihydro-5-oxofuran-2-acetate; 2-Hydroxy-2-hydropyrone-4,6-dicarboxylate; Parapyruvate; 4-Methylene-2-oxoglutarate; (1R,6S)-1,6-Dihydroxycyclohexa-2,4-diene-1-carboxylate; Cyclohexa-1,5-diene-1-carbonyl-CoA; 2-Aminobenzenesulfonate; 3-Sulfocatechol; 3-Hydroxypimeloyl-CoA; 3-Oxopimeloyl-CoA; 6-Carboxyhex-2-enoyl-CoA; 6-Hydroxycyclohex-1-ene-1-carbonyl-CoA; Cyclohexa-2,5-diene-1-carbonyl-CoA; Cyclohexa-1,4-diene-1-carbonyl-CoA; Cyclohex-1-ene-1-carbonyl-CoA; 2-Hydroxycyclohexane-1-carbonyl-CoA; 2-Oxocyclohexane-1-carbonyl-CoA; 6-Oxocyclohex-1-ene-1-carbonyl-CoA; Cyclohexane-1-carboxylate; Cyclohexane-1-carbonyl-CoA; 5-Carboxy-2-pentenoyl-CoA; (S)-5-Oxo-2,5-dihydrofuran-2-acetate; 3,4-Didehydroadipyl-CoA; 3,4-Didehydroadipyl-CoA semialdehyde; 2,3-Epoxy-2,3-dihydrobenzoyl-CoA; 2,6-Dihydroxybenzoate; cis-4-Hydroxycyclohexane-1-carboxylate; 4-Oxocyclohex-2-ene-1-carboxylate; 4-Oxocyclohex-2,5-dienecarboxylate

Related pathways
* Glycolysis / Gluconeogenesis; Citrate cycle (TCA cycle); Tyrosine metabolism; Phenylalanine metabolism; Chlorocyclohexane and chlorobenzene degradation; Aminobenzoate degradation; Folate biosynthesis
